EIF5A hypusination in Glonium stellatum

Class: Protein modification. Proteins placed by automatic annotation (unreviewed entries).

Member: deoxyhypusine monooxygenase (EC 1.14.99.29). Genes: LIA1 (AOQ84DRAFT_301720, A0A8E2ESB3)
  [eIF5A protein]-deoxyhypusine + AH2 + O2 = [eIF5A protein]-hypusine + A + H2O [RHEA:14101]
